A KEGG organism pathway
Organism: Lentzea guizhouensis (Prokaryotes > Bacteria > Actinomycetota > Lentzea)
The steps and any description are KEGG's general ones. This genome's genes are matched to them by orthology.

Reactions:
  Trinitrotoluene => 4-Hydroxylamino-2,6-dinitrotoluene. Trinitrotoluene + 2 NADPH + 2 H+ <=> 4-Hydroxylamino-2,6-dinitrotoluene + 2 NADP+ + H2O (R08014, EC 1.-.-.-). Catalysed by N-ethylmaleimide reductase: BBK82_06795, BBK82_44350.
  Trinitrotoluene => 4-Hydroxylamino-2,6-dinitrotoluene. Trinitrotoluene + 2 NADH + 2 H+ <=> 4-Hydroxylamino-2,6-dinitrotoluene + 2 NAD+ + H2O (R08017, EC 1.-.-.-). Catalysed by N-ethylmaleimide reductase: BBK82_06795, BBK82_44350.
  Trinitrotoluene => 2-Hydroxylamino-4,6-dinitrotoluene. Trinitrotoluene + 2 NADH + 2 H+ <=> 2-Hydroxylamino-4,6-dinitrotoluene + 2 NAD+ + H2O (R08042, EC 1.-.-.-). Catalysed by N-ethylmaleimide reductase: BBK82_06795, BBK82_44350.

Name of this pathway: Nitrotoluene degradation - Lentzea guizhouensis
KEGG pathway led00633
Class: Metabolism > Xenobiotics biodegradation and metabolism
